Organism: Mus musculus (translated from human by orthology)
Evidence: text mining, prediction, high-throughput screens or automatic expansion of pathway diagrams; not curated as such by hand

Text-mined or predicted regulation:
1. Transcription factors without a cited paper, each regulates transcription of [this gene product]: Cebpa, Ets1, Foxa1, Gata2, Gata3, Hif1a, Hnf4a, Mitf, Spi1, Stat1 [PAZAR, DoRothEA confidence D]; Cebpz, Irf3 [ReMap, DoRothEA confidence D]; Ctcf [ARACNe-GTEx, PAZAR, DoRothEA confidence D]; Fos [JASPAR, PAZAR, DoRothEA confidence C]; Tfap2c [HOCOMOCO, PAZAR, DoRothEA confidence C]

Target: Elmo2
Identifier: Q8BHL5
Protein name: Engulfment and cell motility protein 2